Organism: Methyloglobulus morosus KoM1. Proteins placed by automatic annotation (unreviewed entries).

Sub-pathway: L-cysteine from L-serine
Step 2 of 2: cysteine synthase (EC 2.5.1.47). Genes: cysM (MGMO_88c00210, V5BEU7), cysM (MGMO_11c00320, V5BK77)
  O-acetyl-L-serine + hydrogen sulfide = L-cysteine + acetate [RHEA:14829]

Pathway: L-cysteine biosynthesis (amino-acid biosynthesis) in Methyloglobulus morosus KoM1.
